Biosynthesis of siderophore group nonribosomal peptides in Mycobacterium canettii (strain CIPT 140010059)
Subsystem of Path2Models BMID000000142031, a genome-scale metabolic model of Mycobacterium canettii (strain CIPT 140010059). It holds 2 reactions and 2 genes.
The model assigns no subsystems; reactions are grouped by the KEGG pathway of their KEGG reaction, so a group may be only a fragment of its pathway. Arrows are two-way because the pipeline did not curate directions.

1. chorismate hydroxymutase, EC 5.4.4.2, 5.4.99.6
   chorismate(2-) ⇌ isochorismate(2-)  (intracellular)
   Genes: MCAN_RS17015 [MCAN_32321] or mbtI [MCAN_24181]

2. isochorismate pyruvate-lyase (salicylate-forming), EC 4.2.99.21
   pyruvate + salicylate ⇌ isochorismate(2-)  (intracellular)
   Genes: mbtI [MCAN_24181]

Genes: MCAN_RS17015, mbtI